Transport, Outer Membrane in Echinicola vietnamensis DSM 17526
Subsystem of EMBL GEMs Echinicola vietnamensis DSM 17526, a genome-scale metabolic model of Echinicola vietnamensis DSM 17526. It holds 16 reactions and 7 genes.
The model file names no subsystems; reactions are grouped by the subsystem or pathway that their identifiers have in BiGG, VMH, KEGG or MetaCyc, so a group may be only a fragment of its pathway.

- 3,4-Dihydroxybenzoate [extracellular space] <=> 3,4-Dihydroxybenzoate [periplasm]. 3,4DHBZt2, encoded by WP_015266606.1.
- 3-Methylbutanoic acid [extracellular space] <=> 3-Methylbutanoic acid [periplasm]. 3-methylbutanoic acid transport via diffusion (extracellular to periplasm), encoded by WP_015268331.1.
- 3-Oxoadipate [extracellular space] <=> 3-Oxoadipate [periplasm]. 3OXOADPt LPAREN ex RPAREN, no gene assigned.
- Arsenate [extracellular space] <=> Arsenate [periplasm]. Arsenate transporter (extracellular to periplasm), encoded by WP_015268331.1.
- Butanol [extracellular space] <=> Butanol [periplasm]. Butanol transport via diffusion (extracellular to periplasm), encoded by WP_015268331.1.
- Choline sulfate [extracellular space] <=> Choline sulfate [periplasm]. CHOLS LPAREN ex RPAREN, encoded by WP_015264084.1.
- Guanine [extracellular space] <=> Guanine [periplasm]. Guanine transport via diffusion (extracellular to periplasm), encoded by WP_015268331.1.
- 4-Hydroxyphenylacetate [extracellular space] <=> 4-Hydroxyphenylacetate [periplasm]. 4-hydroxyphenylacetate transport via diffusion (extracellular to periplasm), encoded by WP_015264958.1.
- Isobutyrate [extracellular space] <=> Isobutyrate [periplasm]. Isobutyrate transport via diffusion (extracellular to periplasm), encoded by WP_015268331.1.
- KDO(2)-lipid IV(A) [periplasm] => KDO(2)-lipid IV(A) [extracellular space]. KDO(2)-lipid IV A transport via vector (periplasm to extracellular), no gene assigned.
- Oxalate [extracellular space] <=> Oxalate [periplasm]. Oxalate:Formate antiporter (extracellular to periplasm), encoded by WP_015268331.1.
- Toluene [extracellular space] <=> Toluene [periplasm]. Toluene  outer membrane porin transport, encoded by WP_015268331.1.
- Novobiocin [extracellular space] <=> Novobiocin [periplasm]. Novobiocin transport via diffusion (extracellular to periplasm), spontaneous (no gene).
- H+ [periplasm] + Novobiocin [periplasm] => H+ [cytosol] + Novobiocin [extracellular space]. Novobiocin transport via TolC system, encoded by WP_015267494.1 and WP_015267495.1 and WP_015268133.1.
- Rifampin [extracellular space] <=> Rifampin [periplasm]. Rifampin transport via diffusion (extracellular to periplasm), spontaneous (no gene).
- H+ [periplasm] + Rifampin [periplasm] => H+ [cytosol] + Rifampin [extracellular space]. Rifampin transport via TolC system, encoded by WP_015267494.1 and WP_015267495.1 and WP_015268133.1.

Genes: WP_015266606.1, WP_015268331.1, WP_015264084.1, WP_015264958.1, WP_015267494.1, WP_015267495.1, WP_015268133.1